Lipoprotein biosynthesis (diacylglyceryl transfer) in Paenibacillus algicola

Class: Protein modification. Proteins placed by automatic annotation (unreviewed entries).

Member: phosphatidylglycerol--prolipoprotein diacylglyceryl transferase (EC 2.5.1.145). Genes: lgt (E6C60_0140, A0A4P8XEW0)
  L-cysteinyl-[prolipoprotein] + a 1,2-diacyl-sn-glycero-3-phospho-(1'-sn-glycerol) = an S-1,2-diacyl-sn-glyceryl-L-cysteinyl-[prolipoprotein] + sn-glycerol 1-phosphate + H(+) [RHEA:56712]
